Acarbose and validamycin biosynthesis - Shewanella yunxiaonensis
KEGG pathway syk00525
Organism: Shewanella yunxiaonensis (Prokaryotes > Bacteria > other Gammaproteobacteria > Shewanella)
Derived from the reference map by orthology, which does not show that the pathway is active here.
Class: Metabolism > Biosynthesis of other secondary metabolites

Reactions
- D-Glucose 1-phosphate => dTDP-glucose. dTTP + D-Glucose 1-phosphate <=> Diphosphate + dTDP-glucose (R02328, EC 2.7.7.24). Catalysed by glucose-1-phosphate thymidylyltransferase: rfbA (KDN34_05420).
- dTDP-glucose => dTDP-4-oxo-6-deoxy-D-glucose. dTDP-glucose <=> dTDP-4-oxo-6-deoxy-D-glucose + H2O (R06513, EC 4.2.1.46). Catalysed by dTDP-glucose 4,6-dehydratase: rfbB (KDN34_05415).
